Organism: Stagnimonas aquatica. Proteins placed by automatic annotation (unreviewed entries).

Sub-pathway: L-histidine from 5-phospho-alpha-D-ribose 1-diphosphate
Step 1 of 9: ATP phosphoribosyltransferase (EC 2.4.2.17). Genes: hisG (ED208_02635, A0A3N0VKZ0)
  1-(5-phospho-beta-D-ribosyl)-ATP + diphosphate = 5-phospho-alpha-D-ribose 1-diphosphate + ATP [RHEA:18473]
Step 2 of 9: phosphoribosyl-ATP diphosphatase (EC 3.6.1.31). Genes: hisE (ED208_00635, A0A3N0VM24)
  1-(5-phospho-beta-D-ribosyl)-ATP + H2O = 1-(5-phospho-beta-D-ribosyl)-5'-AMP + diphosphate + H(+) [RHEA:22828]
Step 3 of 9: phosphoribosyl-AMP cyclohydrolase (EC 3.5.4.19); phosphoribosyl-ATP diphosphatase (EC 3.6.1.31). Genes: hisI (ED208_13505, A0A3N0V7N7)
  1-(5-phospho-beta-D-ribosyl)-5'-AMP + H2O = 1-(5-phospho-beta-D-ribosyl)-5-[(5-phospho-beta-D-ribosylamino)methylideneamino]imidazole-4-carboxamide [RHEA:20049]
  1-(5-phospho-beta-D-ribosyl)-ATP + H2O = 1-(5-phospho-beta-D-ribosyl)-5'-AMP + diphosphate + H(+) [RHEA:22828]
Step 4 of 9: 1-(5-phosphoribosyl)-5-[(5-phosphoribosylamino)methylideneamino]imidazole-4-carboxamide isomerase (EC 5.3.1.16). Genes: hisA (ED208_00650, A0A3N0VK62)
  1-(5-phospho-beta-D-ribosyl)-5-[(5-phospho-beta-D-ribosylamino)methylideneamino]imidazole-4-carboxamide = 5-[(5-phospho-1-deoxy-D-ribulos-1-ylimino)methylamino]-1-(5-phospho-beta-D-ribosyl)imidazole-4-carboxamide [RHEA:15469]
Step 5 of 9: imidazole glycerol-phosphate synthase (EC 4.3.2.10). Genes: hisF (ED208_00645, A0A3N0VK56)
  5-[(5-phospho-1-deoxy-D-ribulos-1-ylimino)methylamino]-1-(5-phospho-beta-D-ribosyl)imidazole-4-carboxamide + L-glutamine = D-erythro-1-(imidazol-4-yl)glycerol 3-phosphate + 5-amino-1-(5-phospho-beta-D-ribosyl)imidazole-4-carboxamide + L-glutamate + H(+) [RHEA:24793]
Step 5 of 9: imidazole glycerol-phosphate synthase (EC 4.3.2.10); glutaminase (EC 3.5.1.2). Genes: hisH (ED208_00655, A0A3N0VK06)
  5-[(5-phospho-1-deoxy-D-ribulos-1-ylimino)methylamino]-1-(5-phospho-beta-D-ribosyl)imidazole-4-carboxamide + L-glutamine = D-erythro-1-(imidazol-4-yl)glycerol 3-phosphate + 5-amino-1-(5-phospho-beta-D-ribosyl)imidazole-4-carboxamide + L-glutamate + H(+) [RHEA:24793]
  L-glutamine + H2O = L-glutamate + NH4(+) [RHEA:15889]
Step 6 of 9: imidazoleglycerol-phosphate dehydratase (EC 4.2.1.19). Genes: hisB (ED208_00660, A0A3N0VJZ7)
  D-erythro-1-(imidazol-4-yl)glycerol 3-phosphate = 3-(imidazol-4-yl)-2-oxopropyl phosphate + H2O [RHEA:11040]
Step 7 of 9: histidinol-phosphate transaminase (EC 2.6.1.9). Genes: hisC (ED208_10670, A0A3N0VA97)
  L-histidinol phosphate + 2-oxoglutarate = 3-(imidazol-4-yl)-2-oxopropyl phosphate + L-glutamate [RHEA:23744]
Step 9 of 9: histidinol dehydrogenase (EC 1.1.1.23). Genes: hisD (ED208_02630, A0A3N0VM47)
  L-histidinol + 2 NAD(+) + H2O = L-histidine + 2 NADH + 3 H(+) [RHEA:20641]

Not placed at a step:
Other members. Genes: hisZ (ED208_14235, A0A3N0V5L3)

Pathway: L-histidine biosynthesis (amino-acid biosynthesis) in Stagnimonas aquatica.
